Pathway: Phenylalanine metabolism - Qipengyuania citrea
KEGG pathway qci00360
Organism: Qipengyuania citrea (Prokaryotes > Bacteria > Alphaproteobacteria > Qipengyuania)
Genes are placed on KEGG's reference pathway by orthology. The organism may not use every step.
Class: Metabolism > Amino acid metabolism

Reactions:
* trans-Cinnamate => cis-3-(3-Carboxyethenyl)-3,5-cyclohexadiene-1,2-diol. trans-Cinnamate + Oxygen + NADH + H+ <=> cis-3-(3-Carboxyethenyl)-3,5-cyclohexadiene-1,2-diol + NAD+ (R06783, EC 1.14.12.19). Catalysed by 3-phenylpropionate/trans-cinnamate dioxygenase ferredoxin reductase component: NCF85_16330.
* 2-(1,2-Epoxy-1,2-dihydrophenyl)acetyl-CoA <=> 2-Oxepin-2(3H)-ylideneacetyl-CoA (R09837, EC 5.3.3.18). Catalysed by 2-(1,2-epoxy-1,2-dihydrophenyl)acetyl-CoA isomerase: NCF85_04550.
* 3-Oxo-5,6-dehydrosuberyl-CoA => 5-Carboxy-2-pentenoyl-CoA. 3-Oxo-5,6-dehydrosuberyl-CoA + CoA <=> 5-Carboxy-2-pentenoyl-CoA + Acetyl-CoA (R09839, EC 2.3.1.223). Catalysed by 2-(1,2-epoxy-1,2-dihydrophenyl)acetyl-CoA isomerase: NCF85_04550.
* 5-Carboxy-2-pentenoyl-CoA => (3S)-3-Hydroxyadipyl-CoA. 5-Carboxy-2-pentenoyl-CoA + H2O <=> (3S)-3-Hydroxyadipyl-CoA (R06942, EC 4.2.1.17). Catalysed by enoyl-CoA hydratase: NCF85_01085.
* (3S)-3-Hydroxyadipyl-CoA => 3-Oxoadipyl-CoA. (3S)-3-Hydroxyadipyl-CoA + NAD+ <=> 3-Oxoadipyl-CoA + NADH + H+ (R06941, EC 1.1.1.157). Catalysed by 3-hydroxybutyryl-CoA dehydrogenase: NCF85_13815.
* Phenylpropanoate => cis-3-(Carboxy-ethyl)-3,5-cyclo-hexadiene-1,2-diol. Phenylpropanoate + Oxygen + NADH + H+ <=> cis-3-(Carboxy-ethyl)-3,5-cyclo-hexadiene-1,2-diol + NAD+ (R06782, EC 1.14.12.19). Catalysed by 3-phenylpropionate/trans-cinnamate dioxygenase ferredoxin reductase component: NCF85_16330.
* Phenylpyruvate <=> L-Phenylalanine. L-Phenylalanine + 2-Oxoglutarate <=> Phenylpyruvate + L-Glutamate (R00694, EC 2.6.1.57, 2.6.1.9). Catalysed by histidinol-phosphate aminotransferase: NCF85_00310; aromatic-amino-acid transaminase: NCF85_10870.
* Phenylpyruvate => 2-Hydroxyphenylacetate. Phenylpyruvate + Oxygen <=> 2-Hydroxyphenylacetate + CO2 (R01372, EC 1.13.11.27). Catalysed by 4-hydroxyphenylpyruvate dioxygenase: hppD (NCF85_06450).
* 2-Phenylacetamide => Phenylacetic acid. 2-Phenylacetamide + H2O <=> Phenylacetic acid + Ammonia (R02540, EC 3.5.1.4). Catalysed by amidase: NCF85_01795, NCF85_04130.
* L-Phenylalanine => 2-Phenylacetamide. L-Phenylalanine + Oxygen <=> 2-Phenylacetamide + CO2 (R00698, EC 1.11.1.21). Catalysed by catalase-peroxidase: katG (NCF85_11475).
* L-Phenylalanine => L-Tyrosine. Tetrahydrobiopterin + L-Phenylalanine + Oxygen <=> Dihydrobiopterin + L-Tyrosine + H2O (R01795, EC 1.14.16.1). Catalysed by phenylalanine-4-hydroxylase: phhA (NCF85_15340).
